Organism: Calotropis gigantea
Source: CgiganteaCyc enzyme list, placed on PMN pathways by enzyme name (computationally predicted pathway/genome database)

Reaction steps:
1. ADP [in] + phosphate [in] + 4 H+ [out] <=> ATP [in] + H2O [in] + 3 H+ [in] (EC 7.1.2.2; location: inner membrane (sensu Gram-negative Bacteria))
   enzyme: ATP synthase, encoded by CAL_G013911, CAL_G019182, CAL_G013850, CAL_G009618, CAL_G011445, CAL_G011146, CAL_G013388, CAL_G004458, CAL_G008328, CAL_G010089, CAL_G005424, CAL_G002905, CAL_G019409, CAL_G000156, CAL_G013739, CAL_G006501, CAL_G018429, CAL_G001303, CAL_G011027, CAL_G008102

Genes (20): CAL_G013911, CAL_G019182, CAL_G013850, CAL_G009618, CAL_G011445, CAL_G011146, CAL_G013388, CAL_G004458, CAL_G008328, CAL_G010089, CAL_G005424, CAL_G002905, CAL_G019409, CAL_G000156, CAL_G013739, CAL_G006501, CAL_G018429, CAL_G001303, CAL_G011027, CAL_G008102

The pathway described above is: ATP biosynthesis

Identifier: PWY-7980
Pathway class: Generation of Precursor Metabolites and Energy
Linked pathways: ATP -> adenosine deoxyribonucleotides de novo biosynthesis II; ADP -> adenosine ribonucleotides de novo biosynthesis
Evidence in the reference record: experimental
